# Protein modification > phosphorylation > protein serine/threonine phosphatase superfamily > PPP Fe-Zn-dependent phosphatase families > PP4-class phosphatase complex > regulatory component PP4R2L

Organism: Spirodela polyrhiza
Source: MapMan bin assignment (PLAZA 5.0)

Genes assigned to this bin (1):
- Spipo3G0039100

Identifier: 18.4.25.1.3.2
Parent bin: Protein modification > phosphorylation > protein serine/threonine phosphatase superfamily > PPP Fe-Zn-dependent phosphatase families > PP4-class phosphatase complex
